Central Metabolism in Nocardia mikamii NBRC 108933
Subsystem of EMBL GEMs Nocardia mikamii NBRC 108933, a genome-scale metabolic model of Nocardia mikamii NBRC 108933. It holds 5 reactions and 8 genes.
The model file names no subsystems; reactions are grouped by the subsystem or pathway that their identifiers have in BiGG, VMH, KEGG or MetaCyc, so a group may be only a fragment of its pathway.

- H+ + NADPH + Succinic semialdehyde <-> Gamma-hydroxybutyrate + NADP+ in the cytosol. Gamma-hydroxybutyrate dehydrogenase (NADPH) (EC 1.1.1.-, 1.1.1.), encoded by WP_062995137.1.
- Butanoyl-CoA <-> Isobutyryl-CoA in the cytosol. Isobutyryl-CoA mutase (EC 5.4.99.13), encoded by WP_062996109.1 and WP_062996111.1.
- Myo-Inositol + NAD+ -> H+ + NADH + 2-Inosose in the cytosol. Inositol 2-dehydrogenase (EC 1.1.1.18), encoded by WP_084512851.1.
- Acetoacetate + Succinyl-CoA -> Acetoacetyl-CoA + Succinate in the cytosol. 3-oxoacid CoA-transferase (Succinyl-CoA: acetoacetate) (EC 2.8.3.5), encoded by WP_063001967.1 or (WP_062995762.1 and WP_062996051.1).
- ATP + Phosphate + Pyruvate -> AMP + H+ + Phosphoenolpyruvate + Diphosphate in the cytosol. Pyruvate,phosphate dikinase. (EC 2.7.9.1), encoded by WP_062998835.1.